Pentose and glucuronate interconversions in Lactobacillus vaccinostercus DSM 20634
Subsystem of AGORA2 Lactobacillus vaccinostercus DSM 20634, a genome-scale metabolic model of Lactobacillus vaccinostercus DSM 20634, version 2.01. It holds 9 reactions and 14 genes.
Reactions are grouped by the subsystem they have in other AGORA2 strains.

1. L-arabinitol:NADP oxidoreductase (ABTOXy), EC 1.1.1.21
   L-arabinitol + Nicotinamide adenine dinucleotide phosphate <-> L-arabinose + proton + Nicotinamide adenine dinucleotide phosphate - reduced  (cytoplasm)
   Genes: FC26_RS12100 or FC26_RS11950 or FC26_RS06905 or FC26_RS01365

2. L-arabinose isomerase (ARAI), EC 5.3.1.4
   L-arabinose <-> L-Ribulose  (cytoplasm)
   Genes: FC26_RS06895

3. glucuronate isomerase (D-glucuronate) (GUI1), EC 5.3.1.12
   D-glucuronate <-> D-Fructuronate  (cytoplasm)
   Genes: FC26_RS10345 or FC26_RS03780

4. Mannonate oxidoreductase (MANAO), EC 1.1.1.57
   D-Mannonate + Nicotinamide adenine dinucleotide <-> D-Fructuronate + proton + Nicotinamide adenine dinucleotide - reduced  (cytoplasm)
   Genes: FC26_RS03735

5. glucuronate isomerase (D-galacturonate) (GUI2), EC 5.3.1.12
   D-Galacturonate <-> D-Tagaturonate  (cytoplasm)
   Genes: FC26_RS03780 or FC26_RS10345

6. D-mannonate hydrolyase (MNNH), EC 4.2.1.8
   D-Mannonate -> 2-Dehydro-3-deoxy-D-gluconate + Water  (cytoplasm)
   Genes: FC26_RS03805

7. 2-dehydro-3-deoxygluconokinase (DDGLK), EC 2.7.1.178, 2.7.1.45
   2-Dehydro-3-deoxy-D-gluconate + ATP -> 2-Dehydro-3-deoxy-D-gluconate 6-phosphate + ADP + proton  (cytoplasm)
   Genes: FC26_RS02550 or FC26_RS04870

8. L-ribulose-phosphate 4-epimerase (RBP4E), EC 5.1.3.4
   L-Ribulose 5-phosphate <-> D-xylulose 5-phosphate(2-)  (cytoplasm)
   Genes: FC26_RS08610

9. xylose isomerase (XYLI1), EC 5.3.1.5
   aldehydo-D-xylose <-> D-xylulose  (cytoplasm)
   Genes: FC26_RS06180 or FC26_RS04665

Genes: FC26_RS12100, FC26_RS11950, FC26_RS06905, FC26_RS01365, FC26_RS06895, FC26_RS02550, FC26_RS04870, FC26_RS10345, FC26_RS03780, FC26_RS03735, FC26_RS03805, FC26_RS08610, FC26_RS06180, FC26_RS04665